Lysine degradation II

Organism: Glycine max
Source: Plant Reactome R-GMA-1119365

Inferred computationally, by protein orthology, from the curated rice pathway; names of forms and residue numbers follow that pathway's proteins.

Part of: Amino acid catabolism

Steps, following the curated links (steps without a link are placed after those that make their inputs):

1. NADPH + L-Lys + alpha-ketoglutarate-----> SACN + H2O + NADP+
Equation: 2OG [mitochondrial matrix] + L-Lys [mitochondrial matrix] + NADPH [mitochondrial matrix] → H2O + NADP+ [mitochondrial matrix] + SACN [mitochondrial matrix]
Catalyst: Homologues of LKR/SDH [mitochondrion], saccharopine dehydrogenase (NADP+, L-lysine-forming) activity (EC 1.5.1.8)
Where:
  2OG = 2-oxoglutarate(2-)
  L-Lys = L-lysinium(1+)
  SACN = L-saccharopinate(1-)
  Homologues of LKR/SDH = any of LOC100811246, GLYMA_13G115500

2. Saccharopine ---> 2-aminoadipate-6-semialdehyde
Equation: H2O + SACN [plastid] + NAD+ [plastid stroma] → 2-aminoadipate-6-semialdehyde [plastid] + L-Glu [plastid stroma] + NADH [plastid stroma]
Catalyst: Homologues of SDH [plastid], saccharopine dehydrogenase (NAD+, L-glutamate-forming) activity (EC 1.5.1.9)
Where:
  2-aminoadipate-6-semialdehyde = allysine
  L-Glu = L-glutamate(1-)
  Homologues of SDH = any of GLYMA_11G095400, LOC100781532

3. 2-aminoadipate-6-semialdehyde + NAD + H2O ---> alpha-aminoadipate + NADH
Equation: H2O + 2-aminoadipate-6-semialdehyde [mitochondrial matrix] + NAD+ [mitochondrial matrix] → alpha-aminoadipate [mitochondrial matrix] + NADH [mitochondrial matrix]
Catalyst: Homologues of aminoadipate semialdehyde dehydrogenase [mitochondrial matrix], L-aminoadipate-semialdehyde dehydrogenase [NAD(P)+] activity (EC 1.2.1.31)
Where:
  alpha-aminoadipate = 2-aminoadipic acid
  Homologues of aminoadipate semialdehyde dehydrogenase = any of ALDH7B1, ALDH7B2

4. 2-ketoadipate + lipoamide ---> S-glutaryldihydroliopamide + CO2
Equation: 2-OA + LIPAM → S-glutaryldihydrolipoamide + CO2
Location: mitochondrial matrix
Catalyst: Homologues of 2-oxoglutarate dehydrogenase E1 component, oxoglutarate dehydrogenase (succinyl-transferring) activity (EC 1.2.4.2)
Where:
  2-OA = 2-oxoadipate(2-)
  LIPAM = lipoamide
  S-glutaryldihydrolipoamide = S(8)-glutaryldihydrolipoamide
  Homologues of 2-oxoglutarate dehydrogenase E1 component = any of LOC100781680, LOC100816277, LOC100786978
Followed by: step 5

5. S-glutaryldihydrolipoamide + succinyl-CoA ----> Glutaryl-CoA + S-succinyldihydrolipoamide
Equation: S-glutaryldihydrolipoamide + SUCC-CoA → S-succinyldihydrolipoamide + GL-CoA
Location: mitochondrial matrix
Catalyst: Homologues of 2-oxoglutarate dehydrogenase E2 component, dihydrolipoyllysine-residue succinyltransferase activity (EC 2.3.1.61)
Where:
  SUCC-CoA = succinyl-CoA(5-)
  S-succinyldihydrolipoamide = S(8)-succinyldihydrolipoamide
  GL-CoA = glutaryl-CoA(5-)
  Homologues of 2-oxoglutarate dehydrogenase E2 component = any of LOC100799149, LOC100813488

Members (11): ALDH7B1, ALDH7B2, GLYMA_11G095400, GLYMA_13G115500, LOC100781532, LOC100781680, LOC100786978, LOC100799149, LOC100811246, LOC100813488, LOC100816277